A KEGG organism pathway
Organism: Escherichia fergusonii (Prokaryotes > Bacteria > Enterobacteria > Escherichia)
Derived from the reference map by orthology, which does not show that the pathway is active here.

## Reaction sequence 1
(1) 5-Phospho-alpha-D-ribose 1-diphosphate <=> 1-(5-Phospho-D-ribosyl)-ATP. 1-(5-Phospho-D-ribosyl)-ATP + Diphosphate <=> ATP + 5-Phospho-alpha-D-ribose 1-diphosphate (R01071, EC 2.4.2.17). Catalysed by ATP phosphoribosyltransferase: hisG (EFER_2102).
(2) 1-(5-Phospho-D-ribosyl)-ATP => Phosphoribosyl-AMP. 1-(5-Phospho-D-ribosyl)-ATP + H2O <=> Phosphoribosyl-AMP + Diphosphate (R04035, EC 3.6.1.31). Catalysed by phosphoribosyl-AMP cyclohydrolase / phosphoribosyl-ATP pyrophosphohydrolase: hisI (EFER_2109).
(3) Phosphoribosyl-AMP => 5-(5-Phospho-D-ribosylaminoformimino)-1-(5-phosphoribosyl)-imidazole-4-carboxamide. Phosphoribosyl-AMP + H2O <=> 5-(5-Phospho-D-ribosylaminoformimino)-1-(5-phosphoribosyl)-imidazole-4-carboxamide (R04037, EC 3.5.4.19). Catalysed by phosphoribosyl-AMP cyclohydrolase / phosphoribosyl-ATP pyrophosphohydrolase: hisI.
(4) 5-(5-Phospho-D-ribosylaminoformimino)-1-(5-phosphoribosyl)-imidazole-4-carboxamide <=> N-(5'-Phospho-D-1'-ribulosylformimino)-5-amino-1-(5''-phospho-D-ribosyl)-4-imidazolecarboxamide (R04640, EC 5.3.1.16). Catalysed by phosphoribosylformimino-5-aminoimidazole carboxamide ribotide isomerase: hisA (EFER_2107).
(5) N-(5'-Phospho-D-1'-ribulosylformimino)-5-amino-1-(5''-phospho-D-ribosyl)-4-imidazolecarboxamide => D-erythro-1-(Imidazol-4-yl)glycerol 3-phosphate. N-(5'-Phospho-D-1'-ribulosylformimino)-5-amino-1-(5''-phospho-D-ribosyl)-4-imidazolecarboxamide + L-Glutamine <=> D-erythro-1-(Imidazol-4-yl)glycerol 3-phosphate + 1-(5'-Phosphoribosyl)-5-amino-4-imidazolecarboxamide + L-Glutamate (R04558, EC 4.3.2.10). Catalysed by imidazole glycerol-phosphate synthase subunit HisF: hisF (EFER_2108); imidazole glycerol-phosphate synthase subunit HisH: hisH (EFER_2106).
(6) D-erythro-1-(Imidazol-4-yl)glycerol 3-phosphate => 3-(Imidazol-4-yl)-2-oxopropyl phosphate. D-erythro-1-(Imidazol-4-yl)glycerol 3-phosphate <=> 3-(Imidazol-4-yl)-2-oxopropyl phosphate + H2O (R03457, EC 4.2.1.19). Catalysed by imidazoleglycerol-phosphate dehydratase / histidinol-phosphatase: hisB (EFER_2105).
(7) 3-(Imidazol-4-yl)-2-oxopropyl phosphate <=> L-Histidinol phosphate. L-Histidinol phosphate + 2-Oxoglutarate <=> 3-(Imidazol-4-yl)-2-oxopropyl phosphate + L-Glutamate (R03243, EC 2.6.1.9). Catalysed by histidinol-phosphate aminotransferase: hisC (EFER_2104).
(8) L-Histidinol phosphate => L-Histidinol. L-Histidinol phosphate + H2O <=> L-Histidinol + Orthophosphate (R03013, EC 3.1.3.15). Catalysed by imidazoleglycerol-phosphate dehydratase / histidinol-phosphatase: hisB.
(9) L-Histidinol => L-Histidinal. L-Histidinol + NAD+ <=> L-Histidinal + NADH + H+ (R03012, EC 1.1.1.23). Catalysed by histidinol dehydrogenase: hisD (EFER_2103).
(10) L-Histidinal => L-Histidine. L-Histidinal + H2O + NAD+ <=> L-Histidine + NADH + H+ (R01163, EC 1.1.1.23). Catalysed by histidinol dehydrogenase: hisD.

Name of this pathway: Histidine metabolism - Escherichia fergusonii
KEGG pathway efe00340
Class: Metabolism > Amino acid metabolism

## Modules complete in this genome
- Histidine biosynthesis, PRPP => histidine (M00026)
